Organism: Weissella muntiaci. Proteins placed by automatic annotation (unreviewed entries).

Sub-pathway: AMP from ADP
Step 1 of 1: adenylate kinase (EC 2.7.4.3). Genes: adk (ESZ50_06360, A0A6C2C5E1)
  AMP + ATP = 2 ADP [RHEA:12973]

Sub-pathway: AMP from adenine
Step 1 of 1: adenine phosphoribosyltransferase (EC 2.4.2.7). Genes: apt (ESZ50_09910, A0A6C2C2Y9)
  AMP + diphosphate = 5-phospho-alpha-D-ribose 1-diphosphate + adenine [RHEA:16609]

Pathway: AMP biosynthesis via salvage pathway (purine metabolism) in Weissella muntiaci.
